L-serine biosynthesis in Halobacillus dabanensis

Class: Amino-acid biosynthesis. Proteins placed by automatic annotation (unreviewed entries).

Sub-pathway: L-serine from 3-phospho-D-glycerate
Step 1 of 3: phosphoglycerate dehydrogenase (EC 1.1.1.95); 2-oxoglutarate reductase (EC 1.1.1.399). Genes: SAMN04487936_101630 (A0A1I3QBN4), SAMN04487936_107137 (A0A1I3WT71)
  (2R)-3-phosphoglycerate + NAD(+) = 3-phosphooxypyruvate + NADH + H(+) [RHEA:12641]
  (R)-2-hydroxyglutarate + NAD(+) = 2-oxoglutarate + NADH + H(+) [RHEA:49612]
